Organism: Citrus clementina
Source: MapMan bin assignment (PLAZA 5.0)

Genes assigned to this bin (1):
- LOC18033799 (FAD-linked sulfhydryl oxidase ERV1)

MapMan bin: Coenzyme metabolism > iron-sulfur cluster assembly machinery > mitochondrial ISC system > export machinery > sulfhydryl oxidase (ERV1)
Identifier: 7.11.2.3.2
Parent bin: Coenzyme metabolism > iron-sulfur cluster assembly machinery > mitochondrial ISC system > export machinery
